Glycerophospholipid metabolism in Aeromonas dhakensis

Class: Membrane lipid metabolism. Proteins placed by automatic annotation (unreviewed entries).

Member: glycerol-3-phosphate dehydrogenase [NAD(P)(+)] (EC 1.1.1.94); glycerol-3-phosphate dehydrogenase (NAD(+)) (EC 1.1.1.8). Genes: gpsA (HMPREF1171_03795, K1J7B7)
  sn-glycerol 3-phosphate + NAD(+) = dihydroxyacetone phosphate + NADH + H(+) [RHEA:11092]
  sn-glycerol 3-phosphate + NADP(+) = dihydroxyacetone phosphate + NADPH + H(+) [RHEA:11096]
